# Cyanoamino acid metabolism - Bradyrhizobium huanghuaihaiense CB3035
KEGG pathway bhua00460
Organism: Bradyrhizobium huanghuaihaiense CB3035
The steps and any description are KEGG's general ones. This genome's genes are matched to them by orthology.
Only part of this genome's gene assignments is listed here.
Class: Metabolism > Metabolism of other amino acids

Reactions
Formamide => Ammonia. Formamide + H2O <=> Formate + Ammonia (R00524, EC 3.5.1.49). Catalysed by formamidase: N2603_14435.
